# Porphyrin metabolism - Nakamurella antarctica
KEGG pathway nak00860
Organism: Nakamurella antarctica (Prokaryotes > Bacteria > Actinomycetota > Nakamurella)
Genes are placed on KEGG's reference pathway by orthology. The organism may not use every step.
Class: Metabolism > Metabolism of cofactors and vitamins

Porphyrins are a group of chemical compounds with the backbone ring structure consisting of four linked pyrrole units. Metal complexes of porphyrins, as well as those of corrinoids with the one-carbon shorter ring structure, play important biological roles. They include iron-containing heme, magnesium-containing chlorophyll, nickel-containing coenzyme F430 and cobalt-containing cobamide (such as vitamin B12 coenzyme) as shown in this map.

Cobalamin biosynthesis, cobyrinate a,c-diamide => cobalamin (module M00122, complete in this genome):
(1) Cob(II)yrinate a,c diamide => Adenosyl cobyrinate a,c diamide. 2 ATP + 2 Cob(II)yrinate a,c diamide + [Reduced NADPH---hemoprotein reductase] <=> 2 Triphosphate + 2 Adenosyl cobyrinate a,c diamide + [Oxidized NADPH---hemoprotein reductase] (R12184, EC 2.5.1.17). Catalysed by cob(I)alamin adenosyltransferase: EH165_08350; cob(I)alamin adenosyltransferase: cobO (EH165_13520).
(2) Adenosyl cobyrinate a,c diamide => Adenosyl cobyrinate hexaamide. Adenosyl cobyrinate a,c diamide + 4 L-Glutamine + 4 ATP + 4 H2O <=> Adenosyl cobyrinate hexaamide + 4 L-Glutamate + 4 Orthophosphate + 4 ADP (R05225, EC 6.3.5.10). Catalysed by adenosylcobyric acid synthase: EH165_13575.
(3) Adenosyl cobyrinate hexaamide => Adenosyl cobinamide. ATP + Adenosyl cobyrinate hexaamide + (R)-1-Aminopropan-2-ol <=> ADP + Orthophosphate + Adenosyl cobinamide (R07302, EC 6.3.1.10). Catalysed by adenosylcobinamide-phosphate synthase: EH165_13395.
(4) Adenosyl cobinamide => Adenosyl cobinamide phosphate. Adenosyl cobinamide + ATP <=> Adenosyl cobinamide phosphate + ADP (R05221, EC 2.7.1.156). Catalysed by adenosylcobinamide kinase / adenosylcobinamide-phosphate guanylyltransferase: EH165_13400. Alternatively: Adenosyl cobinamide + GTP <=> Adenosyl cobinamide phosphate + GDP (R06558, EC 2.7.1.156). Catalysed by adenosylcobinamide kinase / adenosylcobinamide-phosphate guanylyltransferase: EH165_13400.
* Alternative to steps 3-4: Adenosyl cobyrinate hexaamide => Adenosyl cobinamide phosphate. Adenosyl cobyrinate hexaamide + D-1-Aminopropan-2-ol O-phosphate + ATP <=> Adenosyl cobinamide phosphate + ADP + Orthophosphate (R06529, EC 6.3.1.10). Catalysed by adenosylcobinamide-phosphate synthase: EH165_13395.
(5) Adenosyl cobinamide phosphate => Adenosine-GDP-cobinamide. Adenosyl cobinamide phosphate + GTP <=> Adenosine-GDP-cobinamide + Diphosphate (R05222, EC 2.7.7.62). Catalysed by adenosylcobinamide kinase / adenosylcobinamide-phosphate guanylyltransferase: EH165_13400.
(6) New starting compound: Dimethylbenzimidazole => N1-(5-Phospho-alpha-D-ribosyl)-5,6-dimethylbenzimidazole. Nicotinate D-ribonucleotide + Dimethylbenzimidazole <=> Nicotinate + N1-(5-Phospho-alpha-D-ribosyl)-5,6-dimethylbenzimidazole + H+ (R04148, EC 2.4.2.21). Catalysed by nicotinate-nucleotide--dimethylbenzimidazole phosphoribosyltransferase: cobT (EH165_13485), EH165_10255.
(7) N1-(5-Phospho-alpha-D-ribosyl)-5,6-dimethylbenzimidazole => alpha-Ribazole. N1-(5-Phospho-alpha-D-ribosyl)-5,6-dimethylbenzimidazole + H2O <=> alpha-Ribazole + Orthophosphate (R04594, EC 3.1.3.73). Catalysed by ribonuclease H / adenosylcobalamin/alpha-ribazole phosphatase: EH165_05980.
(8) Adenosine-GDP-cobinamide + alpha-Ribazole => Cobamide coenzyme. Cobamide coenzyme + GMP <=> Adenosine-GDP-cobinamide + alpha-Ribazole (R05223, EC 2.7.8.26). Catalysed by adenosylcobinamide-GDP ribazoletransferase: EH165_13480.

Cobalamin biosynthesis, aerobic, uroporphyrinogen III => precorrin 2 => cobyrinate a,c-diamide (module M00925, partly present):
(1) Uroporphyrinogen III => Precorrin 2. 2 S-Adenosyl-L-methionine + Uroporphyrinogen III <=> 2 S-Adenosyl-L-homocysteine + Precorrin 2 (R03194, EC 2.1.1.107). Catalysed by uroporphyrinogen III methyltransferase / synthase: EH165_12090.
(2) Precorrin 2 => Precorrin 3A. S-Adenosyl-L-methionine + Precorrin 2 <=> S-Adenosyl-L-homocysteine + Precorrin 3A + H+ (R03948, EC 2.1.1.130). Catalysed by precorrin-2 C20-methyltransferase / precorrin-3B C17-methyltransferase: EH165_13550.
(3) Precorrin 3A => Precorrin 3B. Precorrin 3A + Oxygen + NADH + H+ <=> Precorrin 3B + NAD+ + H2O (R05217, EC 1.14.13.83). Catalysed by precorrin-3B synthase: cobG (EH165_13560).
(4) Precorrin 3B => Precorrin 4. S-Adenosyl-L-methionine + Precorrin 3B <=> S-Adenosyl-L-homocysteine + Precorrin 4 (R05180, EC 2.1.1.131). Catalysed by precorrin-2 C20-methyltransferase / precorrin-3B C17-methyltransferase: EH165_13550.
(5) Precorrin 4 => Precorrin 5. S-Adenosyl-L-methionine + Precorrin 4 <=> S-Adenosyl-L-homocysteine + Precorrin 5 (R05181, EC 2.1.1.133). Catalysed by precorrin-4/cobalt-precorrin-4 C11-methyltransferase: EH165_13545.
(6) Precorrin 5 => Precorrin 6X. Precorrin 6X + Acetate + S-Adenosyl-L-homocysteine <=> Precorrin 5 + S-Adenosyl-L-methionine + H2O (R05219, EC 2.1.1.152). Catalysed by precorrin-6A synthase: EH165_13570.
(7) Precorrin 6X => Precorrin 6Y. Precorrin 6Y + NADP+ <=> Precorrin 6X + NADPH + H+ (R05150, EC 1.3.1.54). Catalysed by precorrin-6A/cobalt-precorrin-6A reductase: EH165_13390.
(8) Precorrin 6Y => Precorrin 8X. 2 S-Adenosyl-L-methionine + Precorrin 6Y <=> 2 S-Adenosyl-L-homocysteine + Precorrin 8X + CO2 (R05149, EC 2.1.1.132). Catalysed by precorrin-6B C5,15-methyltransferase / cobalt-precorrin-6B C5,C15-methyltransferase: cbiE (EH165_13540).
(9) Precorrin 8X <=> Hydrogenobyrinate (R05177, EC 5.4.99.61). Catalysed by precorrin-8X/cobalt-precorrin-8 methylmutase: EH165_13555.
(10) Hydrogenobyrinate => Hydrogenobyrinate a,c diamide. Reaction R05224. No gene is listed for this step.
(11) Hydrogenobyrinate a,c diamide => Cob(II)yrinate a,c diamide. Hydrogenobyrinate a,c diamide + Cobalt ion + ATP + H2O <=> Cob(II)yrinate a,c diamide + Orthophosphate + ADP + H+ (R05227, EC 6.6.1.2). Catalysed by cobaltochelatase CobN: cobN (EH165_13565).

Heme biosynthesis, plants and bacteria, glutamate => heme (module M00121, partly present):
(1) L-Glutamate => L-Glutamyl-tRNA(Glu). tRNA(Glu) + L-Glutamate + ATP <=> L-Glutamyl-tRNA(Glu) + Diphosphate + AMP (R05578, EC 6.1.1.17). Catalysed by glutamyl-tRNA synthetase: EH165_10340.
(2) L-Glutamyl-tRNA(Glu) => (S)-4-Amino-5-oxopentanoate. L-Glutamyl-tRNA(Glu) + NADPH + H+ <=> (S)-4-Amino-5-oxopentanoate + tRNA(Glu) + NADP+ (R04109, EC 1.2.1.70). Catalysed by glutamyl-tRNA reductase: EH165_10040.
(3) (S)-4-Amino-5-oxopentanoate => 5-Aminolevulinate. 5-Aminolevulinate <=> (S)-4-Amino-5-oxopentanoate (R02272, EC 5.4.3.8). Catalysed by glutamate-1-semialdehyde 2,1-aminomutase: hemL (EH165_10080).
(4) 5-Aminolevulinate => Porphobilinogen. 2 5-Aminolevulinate <=> Porphobilinogen + 2 H2O (R00036, EC 4.2.1.24). Catalysed by porphobilinogen synthase: hemB (EH165_10075).
(5) Porphobilinogen => Hydroxymethylbilane. 4 Porphobilinogen + H2O <=> Hydroxymethylbilane + 4 Ammonia (R00084, EC 2.5.1.61). Catalysed by hydroxymethylbilane synthase: EH165_10065.
(6) Hydroxymethylbilane => Uroporphyrinogen III. Hydroxymethylbilane <=> Uroporphyrinogen III + H2O (R03165, EC 4.2.1.75). Catalysed by uroporphyrinogen-III synthase: EH165_10070; uroporphyrinogen III methyltransferase / synthase: EH165_12090.
(7) Uroporphyrinogen III => Coproporphyrinogen III. Uroporphyrinogen III <=> Coproporphyrinogen III + 4 CO2 (R03197, EC 4.1.1.37). Catalysed by uroporphyrinogen decarboxylase: hemE (EH165_10045).
(8) Coproporphyrinogen III => Protoporphyrinogen IX. Reaction R03220 or R06895. No gene is listed for this step.
(9) Protoporphyrinogen IX => Protoporphyrin. Protoporphyrinogen IX + 3 Oxygen <=> Protoporphyrin + 3 Hydrogen peroxide (R03222, EC 1.3.3.4). Catalysed by protoporphyrinogen/coproporphyrinogen III oxidase: EH165_10050.
(10) Protoporphyrin => Heme. Protoporphyrin + Fe2+ <=> Heme + 2 H+ (R00310, EC 4.98.1.1). Catalysed by protoporphyrin/coproporphyrin ferrochelatase: EH165_10060.

Heme biosynthesis, bacteria, glutamyl-tRNA => coproporphyrin III => heme (module M00926, partly present):
(1) L-Glutamyl-tRNA(Glu) => (S)-4-Amino-5-oxopentanoate. Reaction R04109 (EH165_10040), as in step 2 of module M00121.
(2) (S)-4-Amino-5-oxopentanoate => 5-Aminolevulinate. Reaction R02272 (hemL), as in step 3 of module M00121.
(3) 5-Aminolevulinate => Porphobilinogen. Reaction R00036 (hemB), as in step 4 of module M00121.
(4) Porphobilinogen => Hydroxymethylbilane. Reaction R00084 (EH165_10065), as in step 5 of module M00121.
(5) Hydroxymethylbilane => Uroporphyrinogen III. Reaction R03165 (EH165_10070, EH165_12090), as in step 6 of module M00121.
(6) Uroporphyrinogen III => Coproporphyrinogen III. Reaction R03197 (hemE), as in step 7 of module M00121.
(7) Coproporphyrinogen III => Coproporphyrin III. Coproporphyrinogen III + 3 Oxygen <=> Coproporphyrin III + 3 Hydrogen peroxide (R04178, EC 1.3.3.15). Catalysed by protoporphyrinogen/coproporphyrinogen III oxidase: EH165_10050.
(8) Coproporphyrin III => Fe-coproporphyrin III. Fe-coproporphyrin III + 2 H+ <=> Coproporphyrin III + Fe2+ (R11329, EC 4.99.1.9). Catalysed by protoporphyrin/coproporphyrin ferrochelatase: EH165_10060.
(9) Fe-coproporphyrin III => Heme. Reaction R11522. No gene is listed for this step.

Further reactions:
* Cobalt-sirohydrochlorin => Cobalt-factor III. Cobalt-sirohydrochlorin + S-Adenosyl-L-methionine <=> Cobalt-factor III + S-Adenosyl-L-homocysteine (R05808, EC 2.1.1.151). Catalysed by precorrin-2 C20-methyltransferase / precorrin-3B C17-methyltransferase: EH165_13550.
* Cobalt-precorrin 4 => Cobalt-precorrin 5A. Cobalt-precorrin 4 + S-Adenosyl-L-methionine <=> Cobalt-precorrin 5A + S-Adenosyl-L-homocysteine (R05810, EC 2.1.1.271). Catalysed by precorrin-4/cobalt-precorrin-4 C11-methyltransferase: EH165_13545.
* Cobalt-precorrin 6 => Cobalt-dihydro-precorrin 6. Cobalt-precorrin 6 + NADH + H+ <=> Cobalt-dihydro-precorrin 6 + NAD+ (R05812, EC 1.3.1.106). Catalysed by precorrin-6A/cobalt-precorrin-6A reductase: EH165_13390.
* Cobalt-dihydro-precorrin 6 => Cobalt-precorrin 7. Cobalt-dihydro-precorrin 6 + S-Adenosyl-L-methionine <=> Cobalt-precorrin 7 + S-Adenosyl-L-homocysteine + CO2 (R07774, EC 2.1.1.196). Catalysed by precorrin-6B C5,15-methyltransferase / cobalt-precorrin-6B C5,C15-methyltransferase: cbiE.
* Cobalt-precorrin 7 => Cobalt-precorrin 8. Cobalt-precorrin 7 + S-Adenosyl-L-methionine <=> Cobalt-precorrin 8 + S-Adenosyl-L-homocysteine (R07775, EC 2.1.1.289). Catalysed by precorrin-6B C5,15-methyltransferase / cobalt-precorrin-6B C5,C15-methyltransferase: cbiE.
* Cobalt-precorrin 8 <=> Cobyrinate (R05814, EC 5.4.99.60). Catalysed by precorrin-8X/cobalt-precorrin-8 methylmutase: EH165_13555.
* Cob(I)yrinate a,c diamide => Adenosyl cobyrinate a,c diamide. Cob(I)yrinate a,c diamide + ATP <=> Adenosyl cobyrinate a,c diamide + Triphosphate (R05220, EC 2.5.1.17). Catalysed by cob(I)alamin adenosyltransferase: EH165_08350; cob(I)alamin adenosyltransferase: cobO.
* Uroporphyrinogen I => Coproporphyrinogen I. Uroporphyrinogen I <=> Coproporphyrinogen I + 4 CO2 (R04972, EC 4.1.1.37). Catalysed by uroporphyrinogen decarboxylase: hemE.
* Protoporphyrin => Magnesium protoporphyrin. ATP + Protoporphyrin + Magnesium cation + H2O <=> ADP + Orthophosphate + Magnesium protoporphyrin + 2 H+ (R03877, EC 6.6.1.1). Catalysed by magnesium chelatase subunit D: EH165_13525; magnesium chelatase subunit I: EH165_07400.
* Fe2+ => Fe3+. Oxygen + 4 Fe2+ + 4 H+ <=> 4 Fe3+ + 2 H2O (R00078, EC 1.16.3.1). Catalysed by bacterioferritin B: EH165_07920.
* Biliverdin => Bilirubin. Bilirubin + Oxidised coenzyme F420-(gamma-Glu)n <=> Biliverdin + Reduced coenzyme F420-(gamma-Glu)n (R12481, EC 1.3.98.-). Catalysed by F420H(2)-dependent biliverdin reductase: EH165_10480.
* Heme => Heme O. Heme + H2O + trans,trans-Farnesyl diphosphate <=> Heme O + Diphosphate (R07411, EC 2.5.1.141). Catalysed by heme o synthase: EH165_07845.
* Heme O => Heme A. Heme O + H2O + 2 Acceptor <=> Heme A + 2 Reduced acceptor (R07412, EC 1.17.99.9). Catalysed by heme a synthase: EH165_07835.
* Cob(I)alamin => Cobamide coenzyme. ATP + Cob(I)alamin <=> Triphosphate + Cobamide coenzyme (R01492, EC 2.5.1.17). Catalysed by cob(I)alamin adenosyltransferase: EH165_08350; cob(I)alamin adenosyltransferase: cobO.
* Cobinamide => Adenosyl cobinamide. ATP + Cobinamide <=> Triphosphate + Adenosyl cobinamide (R07268, EC 2.5.1.17). Catalysed by cob(I)alamin adenosyltransferase: EH165_08350; cob(I)alamin adenosyltransferase: cobO.

Compounds on the reference map, across all species:
L-Glutamate; Heme; Glycine; L-Threonine; Cobamide coenzyme; 5-Aminolevulinate; Bilirubin; Biliverdin; Cytochrome c; Cob(II)alamin; Siroheme; Cob(I)alamin; Porphobilinogen; Aquacob(III)alamin; Hydroxymethylbilane; Uroporphyrinogen III; Protoporphyrinogen IX; Hemoglobin; Chlorophyllide; Protoporphyrin; Precorrin 2; Uroporphyrin III; 4,5-Dioxopentanoate; Cyanocobalamin; Protochlorophyllide; L-Glutamyl-tRNA(Glu); Transferrin[Fe(II)]2; Dimethylbenzimidazole; Transferrin[Fe(III)]2; (R)-1-Aminopropan-2-ol; Coproporphyrinogen III; Aminoimidazole ribotide; Magnesium protoporphyrin; (S)-4-Amino-5-oxopentanoate; D-1-Aminopropan-2-ol O-phosphate; Magnesium protoporphyrin monomethyl ester; N1-(5-Phospho-alpha-D-ribosyl)-5,6-dimethylbenzimidazole; Chlorophyll a; Chlorophyll b; Uroporphyrinogen I; Uroporphyrin I; Coproporphyrinogen I; Coproporphyrin I; Coproporphyrin III; Precorrin 3A; Cobyrinate; Cobinamide; alpha-Ribazole; Coenzyme F430; Sirohydrochlorin; Apoferritin; Apotransferrin; Oxyhemoglobin; Myoglobin; Cytochrome a; Catalase; Peroxidase; (3Z)-Phycocyanobilin; Bilirubin beta-diglucuronide; L-Urobilinogen; I-Urobilinogen; D-Urobilinogen; L-Urobilin; Urobilin; D-Urobilin; Pheophytin a; Bacteriopheophytin; (3Z)-Phycoerythrobilin; (3Z)-Phytochromobilin; Precorrin 6Y; Precorrin 6X; Hydrogenobyrinate; Precorrin 3B; Precorrin 4; Precorrin 8X; Precorrin 5; Hydrogenobyrinate a,c diamide; Cob(II)yrinate a,c diamide; Cob(I)yrinate a,c diamide; Adenosyl cobyrinate a,c diamide; Adenosyl cobyrinate hexaamide; Adenosyl cobinamide; Adenosyl cobinamide phosphate; Adenosine-GDP-cobinamide; Bacteriochlorophyll a; Bacteriochlorophyll b; Cobalt-sirohydrochlorin; Cobalt-precorrin 4; Cobalt-precorrin 6; Cobalt-dihydro-precorrin 6; Cobalt-precorrin 8; 15,16-Dihydrobiliverdin; 13(1)-Hydroxy-magnesium-protoporphyrin IX 13-monomethyl ester; 13(1)-Oxo-magnesium-protoporphyrin IX 13-monomethyl ester; Divinylprotochlorophyllide; Divinyl chlorophyllide a; Divinylchlorophyll a; Zn-Bacteriochlorophyll a; L-Threonine O-3-phosphate; Fe2+; Fe3+; Heme A; Heme O; Cobalt-precorrin 5A; Cobalt-precorrin 5B; Cobalt-precorrin 7; 7(1)-Hydroxychlorophyllide a; Chlorophyllide b; Cobalt-factor III; Pheophorbide a; Red chlorophyll catabolite; Pyropheophorbide a; Primary fluorescent chlorophyll catabolite; 7(1)-Hydroxychlorophyll a; 3-Vinylbacteriochlorophyllide a; 3-Hydroxyethylbacteriochlorophyllide a; 3-Hydroxyethylchlorophyllide a; Bacteriochlorophyllide a; Bacteriochlorophyllide b; 8-Ethyl-12-methyl-3-vinylbacteriochlorophyllide d; Bacteriochlorophyllide d; Bacteriochlorophyllide c; Bacteriochlorophyll d; Bacteriochlorophyll c; Ferritin; 5-Oxo-delta-bilirubin; Geranylgeranyl bacteriochlorophyllide a; Fe-coproporphyrin III; 8,12-Diethyl-3-vinylbacteriochlorophyllide d; 12-Ethyl-8-propyl-3-vinylbacteriochlorophyllide d; 12-Ethyl-8-isobutyl-3-vinylbacteriochlorophyllide d; 8-Ethyl-12-methylbacteriochlorophyllide d; 8,12-Diethylbacteriochlorophyllide d; 12-Ethyl-8-propylbacteriochlorophyllide d; 12-Ethyl-8-isobutylbacteriochlorophyllide d; Geranylgeranyl bacteriochlorophyllide b; Nickel-sirohydrochlorin; Nickel-sirohydrochlorin a,c-diamide; 15,17(3)-Seco-F430-17(3)-acid; Bacteriochlorophyllide e; Biliverdin-IX-delta; Biliverdin-IX-beta; 5-Hydroxybenzimidazole; 12,18-Didecarboxysiroheme; Dihydro-heme d1; Heme d1; 5-Methoxybenzimidazole; 5-Methoxy-6-methylbenzimidazole

Modules complete in this genome:
* Cobalamin biosynthesis, cobyrinate a,c-diamide => cobalamin (M00122)

Related pathways:
* Purine metabolism; Alanine, aspartate and glutamate metabolism; Glycine, serine and threonine metabolism; Riboflavin metabolism
